A KEGG organism pathway
Organism: Billgrantia diversa (Prokaryotes > Bacteria > other Gammaproteobacteria > Billgrantia)
Derived from the reference map by orthology, which does not show that the pathway is active here.

Interactions and regulation (reference wiring, genes placed by orthology)
  HNO52_04980 [MMAB]/HNO52_06915 [MMAB] activates Cob(II)alamin by binding.
  Cobamide coenzyme binds HNO52_04985 [MMAA].

Genes
  HNO52_04980: cob(I)yrinic acid a,c-diamide adenosyltransferase [K00798; EC 2.5.1.17]
  HNO52_06915: cob(I)yrinic acid a,c-diamide adenosyltransferase [K00798; EC 2.5.1.17]
  HNO52_04985: hypothetical protein [K07588; EC 3.6.5.-]
  metH (HNO52_10320): (GenBank) methionine synthase [K00548; EC 2.1.1.13]

Name of this pathway: Cobalamin transport and metabolism - Billgrantia diversa
KEGG pathway hamc04980
Class: Organismal Systems > Digestive system
